(R)-pantothenate biosynthesis in Halomonas halmophila

Class: Cofactor biosynthesis. Proteins placed by automatic annotation (unreviewed entries).

Sub-pathway: (R)-pantoate from 3-methyl-2-oxobutanoate
Step 1 of 2: 3-methyl-2-oxobutanoate hydroxymethyltransferase (EC 2.1.2.11). Genes: panB (HHA01_20740, A0A4Y4F0X0)
  (6R)-5,10-methylene-5,6,7,8-tetrahydrofolate + 3-methyl-2-oxobutanoate + H2O = 2-dehydropantoate + (6S)-5,6,7,8-tetrahydrofolate [RHEA:11824]
Step 2 of 2: 2-dehydropantoate 2-reductase (EC 1.1.1.169). Genes: panE (HHA01_19460, A0A4Y4EYT5)
  (R)-pantoate + NADP(+) = 2-dehydropantoate + NADPH + H(+) [RHEA:16233]

Sub-pathway: beta-alanine from L-aspartate
Step 1 of 1: aspartate 1-decarboxylase (EC 4.1.1.11). Genes: panD (HHA01_20760, A0A4Y4EZ43)
  L-aspartate + H(+) = beta-alanine + CO2 [RHEA:19497]

Sub-pathway: (R)-pantothenate from (R)-pantoate and beta-alanine
Step 1 of 1: pantoate--beta-alanine ligase (AMP-forming) (EC 6.3.2.1). Genes: panC (HHA01_20750, A0A4Y4F7K8)
  (R)-pantoate + beta-alanine + ATP = (R)-pantothenate + AMP + diphosphate + H(+) [RHEA:10912]
